Pathway: Biosynthesis of unsaturated fatty acids - Candidatus Nitronauta litoralis
KEGG pathway nli01040
Organism: Candidatus Nitronauta litoralis (Prokaryotes > Bacteria > Nitrospinota > Nitronauta)
Genes are placed on KEGG's reference pathway by orthology. The organism may not use every step.
Only part of this genome's gene assignments is listed here.
Class: Metabolism > Lipid metabolism

Reactions
Palmitoyl-CoA => Hexadecanoic acid. Palmitoyl-CoA + H2O <=> CoA + Hexadecanoic acid (R01274, EC 3.1.2.2, 3.1.2.-). Catalysed by acyl-CoA thioesterase I: G3M70_10965.
